One subsystem of Gut microbiome atlas model msp_0672, a genome-scale metabolic model of unclassified Opitutae (metagenomic species pangenome msp_0672): 6 reactions.
The model file names no subsystems; reactions are grouped by the subsystem or pathway that their identifiers have in BiGG, VMH, KEGG or MetaCyc, so a group may be only a fragment of its pathway.

1. Isocitrate:NADP+ oxidoreductase (decarboxylating), EC 1.1.1.42
   NADP + Isocitrate => NADPH + CO2 + 2-Oxoglutarate  (cytosol)

2. glutathione hydralase (periplasmic), EC 2.3.2.2, 3.4.11.4
   H2O + GSH <=> L-Glutamate + Cys-Gly  (cytosol)

3. membrane alanyl aminopeptidase, EC 3.4.11.2, 3.4.11.1, 3.4.11.23, 3.4.13.3
   H2O + Cys-Gly <=> Glycine + L-Cysteine  (cytosol)

4. S-adenosylmethioninamine:cadaverine 3-aminopropyltransferase, EC 2.5.1.16
   S-Adenosylmethioninamine + Cadaverine => H+ + 5-Methylthioadenosine + Aminopropylcadaverine  (cytosol)

5. 2'-deoxyribonucleoside-diphosphate:tryparedoxin-disulfide, EC 1.17.4.1
   H2O + 2'-Deoxyribonucleoside diphosphate + Tryparedoxin disulfide => 2 H+ + Ribonucleoside diphosphate + Tryparedoxin  (cytosol)

6. 2'-deoxyribonucleoside-diphosphate:trypanothione-disulfide, EC 1.17.4.1
   TSH + Ribonucleoside diphosphate => H2O + TSST + 2'-Deoxyribonucleoside diphosphate  (cytosol)

Subsystem: Glutathione metabolism